Organism: Beggiatoa leptomitoformis. Proteins placed by automatic annotation (unreviewed entries).

Member. Genes: hypF (BLE401_02950, A0A2N9YBB4)
  C-terminal L-cysteinyl-[HypE protein] + carbamoyl phosphate + ATP + H2O = C-terminal S-carboxamide-L-cysteinyl-[HypE protein] + AMP + phosphate + diphosphate + H(+) [RHEA:55636]

Pathway: [NiFe] hydrogenase maturation (protein modification) in Beggiatoa leptomitoformis.
